Pathway: Alanine, aspartate and glutamate metabolism - Neochlamydia sp. S13
KEGG pathway ney00250
Organism: Neochlamydia sp. S13 (Prokaryotes > Bacteria > Chlamydiota > Neochlamydia)
The steps and any description are KEGG's general ones. This genome's genes are matched to them by orthology.
Class: Metabolism > Amino acid metabolism

Reactions:
  L-Glutamine => D-Glucosamine 6-phosphate. L-Glutamine + D-Fructose 6-phosphate <=> L-Glutamate + D-Glucosamine 6-phosphate (R00768, EC 2.6.1.16). Catalysed by glutamine---fructose-6-phosphate transaminase (isomerizing): NCS13_1_0140.
  L-Aspartate => N6-(1,2-Dicarboxyethyl)-AMP. GTP + IMP + L-Aspartate <=> GDP + Orthophosphate + N6-(1,2-Dicarboxyethyl)-AMP (R01135, EC 6.3.4.4). Catalysed by adenylosuccinate synthase: NCS13_1_1432.
